Organism: Zoysia japonica ssp. nagirizaki
Source: MapMan bin assignment (PLAZA 5.0)

Genes assigned to this bin (3):
- Zjn_sc00071.1.g00890.1.sm.mk
- Zjn_sc00013.1.g00930.1.sm.mkhc
- Zjn_sc00014.1.g00860.1.sm.mkhc

MapMan bin: Photosynthesis > photophosphorylation > photosystem II > photosynthetic acclimation > non-photochemical quenching (NPQ) > qE/qZ-type quenching > regulatory protein (FLAP1)
Identifier: 1.1.1.5.3.1.4
Parent bin: Photosynthesis > photophosphorylation > photosystem II > photosynthetic acclimation > non-photochemical quenching (NPQ) > qE/qZ-type quenching
